Organism: Lacticaseibacillus camelliae DSM 22697 = JCM 13995. Proteins placed by automatic annotation (unreviewed entries).

Sub-pathway: D-glyceraldehyde 3-phosphate and glycerone phosphate from D-tagatose 6-phosphate
Step 1 of 2: tagatose-6-phosphate kinase (EC 2.7.1.144). Genes: FC75_GL000508 (A0A0R2ESH7)
  D-tagatofuranose 6-phosphate + ATP = D-tagatofuranose 1,6-bisphosphate + ADP + H(+) [RHEA:12420]
Step 2 of 2: tagatose-bisphosphate aldolase (EC 4.1.2.40). Genes: lacD (FC75_GL000888, A0A0R2FA39), lacD (FC75_GL000908, A0A0R2FLR5)
  D-tagatofuranose 1,6-bisphosphate = D-glyceraldehyde 3-phosphate + dihydroxyacetone phosphate [RHEA:22948]

Pathway: D-tagatose 6-phosphate degradation (carbohydrate metabolism) in Lacticaseibacillus camelliae DSM 22697 = JCM 13995.
